Pyrimidine degradation in Xanthomonas oryzae pv. oryzae PXO99A

Genome GCF_000019585.2 (Gammaproteobacteria); 5 of 7 orthologous groups present.

- SsuD, Pyrimidine monooxygenase RutA (COG2141; EC 1.14.99.46): PXO_RS07720 (WP_027703447.1, 333 aa)
- RidA, Enamine deaminase RidA (COG0251; EC 3.5.99.10): PXO_RS14195 (WP_011408290.1, 115 aa), PXO_RS18845 (WP_011407846.1, 167 aa), PXO_RS19200 (WP_011257987.1, 126 aa)
- NfnB, Malonic semialdehyde reductase (COG0778; EC 1.1.1.298): PXO_RS02425 (WP_012443887.1, 196 aa), PXO_RS05525 (WP_011409277.1, 191 aa)
- YdfG, 3-hydroxy acid dehydrogenase (COG4221; 1.1.1.298;EC 1.1.1.381): PXO_RS22315 (WP_011407443.1, 251 aa)
- RutF, NADH-flavin reductase (COG1853; EC 1.5.1.42): PXO_RS02850 (WP_011260499.1, 209 aa)
Not found in this genome: PncA (COG1335), UraA (COG2233)
